Pathway: Oocyte meiosis - Fulmarus glacialis (Northern fulmar)
KEGG pathway fga04114
Organism: Fulmarus glacialis (Northern fulmar) (Eukaryotes > Animals > Birds > other Neoaves)
Derived from the reference map by orthology, which does not show that the pathway is active here.
Class: Cellular Processes > Cell growth and death

## Interactions and regulation (reference wiring, genes placed by orthology)
* INS activates IGF1R.
* IGF1 activates IGF1R.
* Progesterone is linked to AURKA (relation type not given).
* AURKA activates CPEB2 group (CPEB2, CPEB4, CPEB3, CPEB1) by phosphorylation.
* PLK1 activates CPEB2 group by phosphorylation.
* MOS activates MAP2K1 by phosphorylation.
* MAP2K1 activates 104077072 [ERK] by phosphorylation.
* 104077072 [ERK] activates RPS6KA3 group (RPS6KA3, RPS6KA1, 104077269 [RPS6KA], 104083381 [RPS6KA]) by phosphorylation.
* RPS6KA3 group activates BUB1 by phosphorylation.
* BUB1 activates MAD2L1/MAD2L2.
* BUB1 acts indirectly on SGO1.
* MAD2L1/MAD2L2 inhibits ANAPC1 group (ANAPC1, ANAPC2, CDC27, ANAPC4, ANAPC5, CDC16, ANAPC7, CDC23, ANAPC10, ANAPC13, ANAPC16) by phosphorylation.
* SGO1 binds the complex of PPP2R5D group (PPP2R5D, PPP2R5E, PPP2R5A, 104070326 [PPP2R5]) + 104075028 [PPP2C]/104076874 [PPP2C].
* CALML4 group (CALML4, 104070762 [CALM], 104072075 [CALM], 104077660 [CALM]) activates PPP3CB/PPP3CC/PPP3R1 and CAMK2D/104078326 [CAMK2]/104083485 [CAMK2].
* PPP3CB/PPP3CC/PPP3R1 activates the complex of ANAPC1 group + CDC20 by dephosphorylation.
* The complex of ANAPC1 group + CDC20 inhibits PTTG1 and CCNB1 by ubiquitination.
* CAMK2D/104078326 [CAMK2]/104083485 [CAMK2] inhibits FBXO43 by phosphorylation.
* FBXO43 inhibits CDC20.
* The complex of RBX1/CUL1/SKP1 + 104069585 [FBXW1_11]/104074872 [FBXW1_11] inhibits FBXO5.
* FBXO5 inhibits CDC20.
* The complex of RBX1/CUL1/SKP1 + 104069585 [FBXW1_11]/104074872 [FBXW1_11] inhibits FBXO43.
* CCNE2/CCNE1 inhibits ANAPC1 group by phosphorylation.
* 104075028 [PPP2C]/104076874 [PPP2C] activates FBXO43 by dephosphorylation.
* PLK1 inhibits FBXO43 by phosphorylation.
* The complex of RBX1/CUL1/SKP1 + 104069585 [FBXW1_11]/104074872 [FBXW1_11] inhibits FBXO43.
* The complex of ANAPC1 group + CDC20 inhibits CCNB2 by ubiquitination.
* The complex of CDK1 + CCNB2 activates SLK and CPEB2 group by phosphorylation.
* SLK activates PLK1 by phosphorylation.
* The complex of ANAPC1 group + CDC20 inhibits CCNB2 and PTTG1 by ubiquitination.
* The complex of CCNB1 + CDK1 inhibits FBXO43 by phosphorylation.

## Genes
* INS (104083782): insulin [K04526]
* IGF1 (104078514): insulin-like growth factor I [K05459]
* IGF1R (104078904): insulin-like growth factor 1 receptor [K05087; EC 2.7.10.1]
* ADCY7 (104077549): adenylate cyclase type 7 [K08047; EC 4.6.1.1]
* ADCY9 (104073483): adenylate cyclase type 9 [K08049; EC 4.6.1.1]
* 104071103: cAMP-dependent protein kinase catalytic subunit beta [K04345; EC 2.7.11.11]
* AURKA (104071234): LOW QUALITY PROTEIN: aurora kinase A [K11481; EC 2.7.11.1]
* CPEB2 (104072826): cytoplasmic polyadenylation element-binding protein 2 [K02602]
* CPEB4 (104073292): cytoplasmic polyadenylation element-binding protein 4 [K02602]
* CPEB3 (104073516): cytoplasmic polyadenylation element-binding protein 3 [K02602]
* CPEB1 (104075826): cytoplasmic polyadenylation element-binding protein 1 isoform X1 [K02602]
* MOS (104069113): proto-oncogene serine/threonine-protein kinase mos [K04367; EC 2.7.11.1]
* MAP2K1 (104081857): dual specificity mitogen-activated protein kinase kinase 1 [K04368; EC 2.7.12.2]
* 104077072: mitogen-activated protein kinase 1 [K04371; EC 2.7.11.24]
* RPS6KA3 (104072712): ribosomal protein S6 kinase alpha-3 [K04373; EC 2.7.11.1]
* RPS6KA1 (104077035): ribosomal protein S6 kinase alpha-1 [K04373; EC 2.7.11.1]
* 104077269: ribosomal protein S6 kinase alpha-6 [K04373; EC 2.7.11.1]
* 104083381: ribosomal protein S6 kinase alpha-2 [K04373; EC 2.7.11.1]
* YWHAZ (104073195): 14-3-3 protein zeta/delta [K16197]
* YWHAB (104077873): 14-3-3 protein beta/alpha [K16197]
* 104079024: 14-3-3 protein theta-like [K16197]
* YWHAE (104071521): 14-3-3 protein epsilon isoform X1 [K06630]
* YWHAH (104072415): 14-3-3 protein eta [K16198]
* YWHAG (104072524): 14-3-3 protein gamma [K16198]
* SPDYA (104069102): speedy protein A [K08694]
* CDK1 (104079668): cyclin-dependent kinase 1 isoform X1 [K02087; EC 2.7.11.22, 2.7.11.23]
* 104069378: mitogen-activated protein kinase 12-like [K04441; EC 2.7.11.24]
* MAPK14 (104071175): mitogen-activated protein kinase 14 [K04441; EC 2.7.11.24]
* 104071309: mitogen-activated protein kinase 11-like [K04441; EC 2.7.11.24]
* MAPK13 (104082925): mitogen-activated protein kinase 13 [K04441; EC 2.7.11.24]
* 104071568: LOW QUALITY PROTEIN: serine/threonine-protein phosphatase PP1-gamma catalytic subunit-like [K06269; EC 3.1.3.16]
* PPP1CB (104083411): serine/threonine-protein phosphatase PP1-beta catalytic subunit [K06269; EC 3.1.3.16]
* SLK (104082682): STE20-like serine/threonine-protein kinase [K08836; EC 2.7.11.1]
* PLK1 (104081516): serine/threonine-protein kinase PLK1 [K06631; EC 2.7.11.21]
* CCNB2 (104070349): G2/mitotic-specific cyclin-B2 [K21770]
* RBX1 (104079903): E3 ubiquitin-protein ligase RBX1 [K03868; EC 2.3.2.32]
* CUL1 (104083690): cullin-1 [K03347]
* SKP1 (104071429): S-phase kinase-associated protein 1 [K03094]
* 104069585: F-box/WD repeat-containing protein 11 [K03362]
* 104074872: F-box/WD repeat-containing protein 1A [K03362]
* FBXO5 (104070423): F-box only protein 5 [K10292]
* ANAPC1 (104077743): anaphase-promoting complex subunit 1 [K03348]
* ANAPC2 (104077541): anaphase-promoting complex subunit 2 [K03349]
* CDC27 (104074247): LOW QUALITY PROTEIN: cell division cycle protein 27 homolog [K03350]
* ANAPC4 (104077923): anaphase-promoting complex subunit 4 isoform X1 [K03351]
* ANAPC5 (104084210): anaphase-promoting complex subunit 5 isoform X1 [K03352]
* CDC16 (104078686): cell division cycle protein 16 homolog [K03353]
* ANAPC7 (104079626): anaphase-promoting complex subunit 7 [K03354]
* CDC23 (104083092): cell division cycle protein 23 homolog [K03355]
* ANAPC10 (104074562): anaphase-promoting complex subunit 10 [K03357]
* ANAPC13 (104084248): anaphase-promoting complex subunit 13 [K12456]
* ANAPC16 (104074369): anaphase-promoting complex subunit 16 isoform X1 [K25229]
* CDC20 (104069759): cell division cycle protein 20 homolog [K03363]
* FBXO43 (104082527): F-box only protein 43 [K10318]
* PTTG1 (104075202): securin [K06635]
* SMC1B (104077482): structural maintenance of chromosomes protein 1B [K06636]
* SMC3 (104069648): structural maintenance of chromosomes protein 3 [K06669]
* CCNB1 (104070020): G2/mitotic-specific cyclin-B1 [K05868]
* BUB1 (104069145): mitotic checkpoint serine/threonine-protein kinase BUB1 [K02178; EC 2.7.11.1]
* MAD2L1 (104073736): mitotic spindle assembly checkpoint protein MAD2A [K02537]
* MAD2L2 (104070839): mitotic spindle assembly checkpoint protein MAD2B [K13728]
* CCNE2 (104080598): G1/S-specific cyclin-E2 isoform X1 [K06626]
* CCNE1 (104080694): G1/S-specific cyclin-E1 [K06626]
* SGO1 (104073837): shugoshin-like 1 [K11580]
* PPP2R5D (104069272): serine/threonine-protein phosphatase 2A 56 kDa regulatory subunit delta isoform [K11584]
* 104070326: LOW QUALITY PROTEIN: serine/threonine-protein phosphatase 2A 56 kDa regulatory subunit gamma isoform-like [K11584]
* PPP2R5E (104079072): serine/threonine-protein phosphatase 2A 56 kDa regulatory subunit epsilon isoform [K11584]
* PPP2R5A (104079977): serine/threonine-protein phosphatase 2A 56 kDa regulatory subunit alpha isoform [K11584]
* 104075028: serine/threonine-protein phosphatase 2A catalytic subunit beta isoform [K04382; EC 3.1.3.16]
* 104076874: serine/threonine-protein phosphatase 2A catalytic subunit alpha isoform-like [K04382; EC 3.1.3.16]
* PLCZ1 (104079684): 1-phosphatidylinositol 4,5-bisphosphate phosphodiesterase zeta-1 [K05861; EC 3.1.4.11]
* ITPR1 (104077337): inositol 1,4,5-trisphosphate receptor type 1 [K04958]
* ITPR3 (104076543): inositol 1,4,5-trisphosphate receptor type 3 [K04960]
* 104070762: calmodulin-alpha-like [K02183]
* 104072075: calmodulin [K02183]
* 104077660: calmodulin [K02183]
* CALML4 (104079147): calmodulin-like protein 4 [K02183]
* PPP3CB (104071192): serine/threonine-protein phosphatase 2B catalytic subunit beta isoform isoform X1 [K04348; EC 3.1.3.16]
* PPP3CC (104079164): serine/threonine-protein phosphatase 2B catalytic subunit gamma isoform [K04348; EC 3.1.3.16]
* PPP3R1 (104071311): calcineurin subunit B type 1 [K06268]
* CAMK2D (104074493): calcium/calmodulin-dependent protein kinase type II subunit delta [K04515; EC 2.7.11.17]
* 104078326: calcium/calmodulin-dependent protein kinase type II subunit alpha [K04515; EC 2.7.11.17]
* 104083485: calcium/calmodulin-dependent protein kinase type II subunit gamma-like [K04515; EC 2.7.11.17]
